Tyrosine metabolism - Acinetobacter indicus
KEGG pathway aid00350
Organism: Acinetobacter indicus (Prokaryotes > Bacteria > other Gammaproteobacteria > Acinetobacter)
Genes are placed on KEGG's reference pathway by orthology. The organism may not use every step.
Class: Metabolism > Amino acid metabolism

Reactions:
L-Tyrosine <=> 3-(4-Hydroxyphenyl)pyruvate. L-Tyrosine + 2-Oxoglutarate <=> 3-(4-Hydroxyphenyl)pyruvate + L-Glutamate (R00734, EC 2.6.1.1, 2.6.1.9). Catalysed by aspartate aminotransferase: CTZ23_09745; histidinol-phosphate aminotransferase: CTZ23_05245, CTZ23_12280.
4-Maleylacetoacetate <=> 4-Fumarylacetoacetate (R03181, EC 5.2.1.2). Catalysed by maleylacetoacetate isomerase: maiA (CTZ23_03690).
5-Carboxymethyl-2-hydroxymuconate <=> 5-Carboxy-2-oxohept-3-enedioate (R04379, EC 5.3.3.10). Catalysed by 5-carboxymethyl-2-hydroxymuconate isomerase: CTZ23_11560.
2,4-Dihydroxyhept-2-enedioate => Succinate semialdehyde. Succinate semialdehyde + Pyruvate <=> 2,4-Dihydroxyhept-2-enedioate (R01647, EC 4.1.2.52). Catalysed by 4-hydroxy-2-oxoheptanedioate aldolase: hpaI (CTZ23_06245).
3,4-Dihydroxyphenylethyleneglycol <=> 3,4-Dihydroxymandelaldehyde. 3,4-Dihydroxyphenylethyleneglycol + NAD+ <=> 3,4-Dihydroxymandelaldehyde + NADH + H+ (R04880, EC 1.1.1.1). Catalysed by S-(hydroxymethyl)glutathione dehydrogenase / alcohol dehydrogenase: CTZ23_02555, CTZ23_06885; alcohol dehydrogenase: CTZ23_08190.

Compounds on the reference map, across all species:
Pyruvate; Succinate; L-Tyrosine; Fumarate; Phenol; Acetoacetate; Succinate semialdehyde; 3,4-Dihydroxy-L-phenylalanine; Tyramine; Hydroquinone; Homogentisate; L-Noradrenaline; 2,5-Dihydroxybenzoate; 4-Hydroxyphenylacetate; L-Adrenaline; 4-Coumarate; Dopaquinone; 4-Maleylacetoacetate; 3,5-Diiodo-L-tyrosine; 4-Fumarylacetoacetate; 3,4-Dihydroxyphenylacetate; 3-(4-Hydroxyphenyl)pyruvate; Maleic acid; L-Dopachrome; Thyroxine; Rosmarinate; Maleylpyruvate; N-Methyltyramine; Triiodothyronine; 3-Fumarylpyruvate; 3-Iodo-L-tyrosine; 2-Oxohept-3-enedioate; 4-Chlorophenylacetate; Dopamine; 4-Hydroxyphenylacetaldehyde; (R)-3-(4-Hydroxyphenyl)lactate; 3,4-Dihydroxyphenylacetaldehyde; 3-(3,4-Dihydroxyphenyl)pyruvate; 5-Carboxy-2-oxohept-3-enedioate; 5,6-Dihydroxyindole-2-carboxylate; 5-Carboxymethyl-2-hydroxymuconate; 3-Amino-3-(4-hydroxyphenyl)propanoate; 2-Hydroxy-5-carboxymethylmuconate semialdehyde; 4-(L-Alanin-3-yl)-2-hydroxy-cis,cis-muconate 6-semialdehyde; 5-(L-Alanin-3-yl)-2-hydroxy-cis,cis-muconate 6-semialdehyde; 4-Hydroxyphenylacetyl-CoA; 2-Hydroxy-3-(4-hydroxyphenyl)propenoate; 3,4-Dihydroxyphenylethyleneglycol; 3,4-Dihydroxymandelaldehyde; 5,6-Dihydroxyindole; Indole-5,6-quinone; 3,4-Dihydroxymandelate; 3-Methoxy-4-hydroxyphenylacetaldehyde; Homovanillate; 3-Methoxy-4-hydroxyphenylglycolaldehyde; 3-Methoxy-4-hydroxymandelate; Gentisate aldehyde; 3-Methoxytyramine; L-Metanephrine; L-Normetanephrine; 3-Hydroxyphenylacetate; 3-Methoxy-4-hydroxyphenylethyleneglycol; 4-Hydroxyphenylacetylglutamic acid; p-Hydroxyphenylacetylglycine; 2-Hydroxyhepta-2,4-dienedioate; 2-Carboxy-2,3-dihydro-5,6-dihydroxyindole; 4-Hydroxyphenylethanol; Salidroside; Stizolobate; Stizolobinate; Hordenine; 2,4-Dihydroxyhept-2-enedioate; 3,4-Dihydroxyphenylpropanoate; Cysteinyldopa; Phaeomelanin; Eumelanin; 5,6-Indolequinone-2-carboxylic acid; (R)-3-(3,4-Dihydroxyphenyl)lactate

Related pathways:
Citrate cycle (TCA cycle); Phenylalanine metabolism; Phenylalanine, tyrosine and tryptophan biosynthesis; Pyruvate metabolism; Butanoate metabolism
